Organism: Nocardia ninae NBRC 108245. Proteins placed by automatic annotation (unreviewed entries).

Member: ethanolamine ammonia-lyase (EC 4.3.1.7). Genes: eutB (NN4_49820, A0A511MII0), eutC (NN4_49810, A0A511MIJ5)
  ethanolamine = acetaldehyde + NH4(+) [RHEA:15313]

Pathway: ethanolamine degradation (amine and polyamine degradation) in Nocardia ninae NBRC 108245.
